Novobiocin biosynthesis - Pseudolactococcus raffinolactis
KEGG pathway lrn00401
Organism: Pseudolactococcus raffinolactis (Prokaryotes > Bacteria > Bacilli > Pseudolactococcus)
Projected from a reference pathway through KEGG orthologs, so not all of it need apply to this organism.
Class: Metabolism > Biosynthesis of other secondary metabolites

[Reactions]
* L-Tyrosine <=> 3-(4-Hydroxyphenyl)pyruvate. L-Tyrosine + 2-Oxoglutarate <=> 3-(4-Hydroxyphenyl)pyruvate + L-Glutamate (R00734, EC 2.6.1.9). Catalysed by histidinol-phosphate aminotransferase: CMV25_05280, CMV25_03430.
* Prephenate => 3-(4-Hydroxyphenyl)pyruvate. Prephenate + NAD+ <=> 3-(4-Hydroxyphenyl)pyruvate + CO2 + NADH + H+ (R01728, EC 1.3.1.12). Catalysed by prephenate dehydrogenase: CMV25_09820.
